A KEGG organism pathway
Organism: Catenulispora acidiphila (Prokaryotes > Bacteria > Actinomycetota > Catenulispora)
The steps and any description are KEGG's general ones. This genome's genes are matched to them by orthology.

[Reactions]
* N-Acylsphingosine => Sphingosine. N-Acylsphingosine + H2O <=> Fatty acid + Sphingosine (R01494, EC 3.5.1.23). Catalysed by neutral ceramidase: Caci_0673.
* Dihydroceramide => Sphinganine. Dihydroceramide + H2O <=> Fatty acid + Sphinganine (R06518, EC 3.5.1.23). Catalysed by neutral ceramidase: Caci_0673.
* Phytoceramide => Phytosphingosine. Phytoceramide + H2O <=> Fatty acid + Phytosphingosine (R06528, EC 3.5.1.23). Catalysed by neutral ceramidase: Caci_0673.
* Digalactosylceramide => Galactosylceramide. Digalactosylceramide + H2O <=> Galactosylceramide + D-Galactose (R04019, EC 3.2.1.22). Catalysed by alpha-galactosidase: Caci_4693; alpha-galactosidase: Caci_4439, Caci_7223.
* Glucosylceramide => N-Acylsphingosine. Glucosylceramide + H2O <=> D-Glucose + N-Acylsphingosine (R01498, EC 3.2.1.45). Catalysed by glucosylceramidase: Caci_3714, Caci_3716, Caci_4906, Caci_7221.
* Lactosylceramide => Glucosylceramide. Lactosylceramide + H2O <=> Glucosylceramide + D-Galactose (R03355, EC 3.2.1.23). Catalysed by beta-galactosidase: Caci_1433, Caci_2654, Caci_4961, Caci_6868.
* Gangliotriaosylceramide-II3 sulfate => Lactosylceramide sulfate. Gangliotriaosylceramide-II3 sulfate + H2O <=> Lactosylceramide sulfate + N-Acetyl-D-galactosamine (R12963, EC 3.2.1.52). Catalysed by hexosaminidase: Caci_4251, Caci_4810, Caci_5654, Caci_7198, Caci_8105.
* Globoside => alpha-D-Galactosyl-(1->4)-beta-D-galactosyl-(1->4)-beta-D-glucosyl-(1<->1)-ceramide. alpha-D-Galactosyl-(1->4)-beta-D-galactosyl-(1->4)-beta-D-glucosyl-(1<->1)-ceramide + N-Acetyl-D-galactosamine <=> Globoside + H2O (R04184, EC 3.2.1.52). Catalysed by hexosaminidase: Caci_4251, Caci_4810, Caci_5654, Caci_7198, Caci_8105.
* alpha-D-Galactosyl-(1->4)-beta-D-galactosyl-(1->4)-beta-D-glucosyl-(1<->1)-ceramide => Lactosylceramide. alpha-D-Galactosyl-(1->4)-beta-D-galactosyl-(1->4)-beta-D-glucosyl-(1<->1)-ceramide + H2O <=> D-Galactose + Lactosylceramide (R03618, EC 3.2.1.22). Catalysed by alpha-galactosidase: Caci_4693; alpha-galactosidase: Caci_4439, Caci_7223.
* N-Acetyl-D-galactosaminyl-(N-acetylneuraminyl)-D-galactosyl-D-glucosylceramide => GM3. N-Acetyl-D-galactosaminyl-(N-acetylneuraminyl)-D-galactosyl-D-glucosylceramide + H2O <=> GM3 + N-Acetyl-D-galactosamine (R04586, EC 3.2.1.52). Catalysed by hexosaminidase: Caci_4251, Caci_4810, Caci_5654, Caci_7198, Caci_8105.
* GA2 => Lactosylceramide. GA2 + H2O <=> Lactosylceramide + N-Acetyl-D-galactosamine (R03492, EC 3.2.1.52). Catalysed by hexosaminidase: Caci_4251, Caci_4810, Caci_5654, Caci_7198, Caci_8105.
* D-Glucosylsphingosine => Sphingosine. D-Glucosylsphingosine + H2O <=> D-Glucose + Sphingosine (R13178, EC 3.2.1.45). Catalysed by glucosylceramidase: Caci_3714, Caci_3716, Caci_4906, Caci_7221.

The pathway described above: Sphingolipid metabolism - Catenulispora acidiphila
KEGG pathway cai00600
Class: Metabolism > Lipid metabolism
